DNA damage response > base excision repair (BER) > flap structure-specific endonuclease (FEN1)
Brassica oleracea, MapMan bin assignment (PLAZA 5.0)

Identifier: 14.5.8
Parent bin: DNA damage response > base excision repair (BER)

Genes assigned to this bin (2):
- BolC2t11970H
- BolC7t44696H
